Pathway: Aminobenzoate degradation - Gloeobacter kilaueensis
KEGG pathway glj00627
Organism: Gloeobacter kilaueensis (Prokaryotes > Bacteria > Cyanobacteriota > Gloeobacter)
Derived from the reference map by orthology, which does not show that the pathway is active here.
Class: Metabolism > Xenobiotics biodegradation and metabolism

## Reactions
  Phenol => 4-Hydroxybenzoate. 4-Hydroxybenzoate <=> Phenol + CO2 (R01238, EC 4.1.1.61). Catalysed by flavin prenyltransferase: ubiX (GKIL_1219).
  Benzamide => Benzoate. Benzamide + H2O <=> Benzoate + Ammonia (R05590, EC 3.5.1.4). Catalysed by amidase: gatA (GKIL_3893).
